Anaplerotic Reactions in Psychrilyobacter atlanticus DSM 19335
Subsystem of EMBL GEMs Psychrilyobacter atlanticus DSM 19335, a genome-scale metabolic model of Psychrilyobacter atlanticus DSM 19335. It holds 4 reactions and 6 genes.
The model file names no subsystems; reactions are grouped by the subsystem or pathway that their identifiers have in BiGG, VMH, KEGG or MetaCyc, so a group may be only a fragment of its pathway.

1. Malic enzyme (NAD) (ME1), EC 1.1.1.39
   L-Malate + NAD+ => CO2 + NADH + Pyruvate  (cytosol)
   Genes: WP_028855855.1

2. Malic enzyme (NADP) (ME2), EC 1.1.1.40
   L-Malate + NADP+ => CO2 + NADPH + Pyruvate  (cytosol)
   Genes: WP_028857516.1

3. Inorganic diphosphatase (PPA), EC 3.6.1.1
   H2O + Diphosphate => H+ + 2 Phosphate  (cytosol)
   Genes: WP_028854969.1 or WP_028855424.1 or WP_028856541.1 or WP_037029261.1

4. Inorganic triphosphatase (PPA2), EC 3.6.1.25
   H2O + Inorganic triphosphate => H+ + Phosphate + Diphosphate  (cytosol)
   Genes: WP_028855424.1 or WP_037029261.1

Genes: WP_028855855.1, WP_028857516.1, WP_028854969.1, WP_028855424.1, WP_028856541.1, WP_037029261.1